Pathway: Pinene, camphor and geraniol degradation - Streptomyces camelliae
KEGG pathway scaj00907
Organism: Streptomyces camelliae (Prokaryotes > Bacteria > Actinomycetota > Streptomyces)
The steps and any description are KEGG's general ones. This genome's genes are matched to them by orthology.
Class: Metabolism > Metabolism of terpenoids and polyketides

Reactions:
* 3-Hydroxy-3-(4-methylpent-3-en-1-yl)glutaryl-CoA => 7-Methyl-3-oxo-6-octenoyl-CoA. 3-Hydroxy-3-(4-methylpent-3-en-1-yl)glutaryl-CoA <=> 7-Methyl-3-oxo-6-octenoyl-CoA + Acetate (R08090, EC 4.1.3.4). Catalysed by hydroxymethylglutaryl-CoA lyase: O1G22_26830.
* 7-Methyl-3-oxo-6-octenoyl-CoA => 5-Methylhex-4-enoyl-CoA. 7-Methyl-3-oxo-6-octenoyl-CoA + CoA <=> 5-Methylhex-4-enoyl-CoA + Acetyl-CoA (R08091, EC 2.3.1.16). Catalysed by acetyl-CoA acyltransferase: O1G22_10215, O1G22_29340, O1G22_29495, O1G22_31140, O1G22_35195.
* (2E)-5-Methylhexa-2,4-dienoyl-CoA => 3-Hydroxy-5-methylhex-4-enoyl-CoA. (2E)-5-Methylhexa-2,4-dienoyl-CoA + H2O <=> 3-Hydroxy-5-methylhex-4-enoyl-CoA (R08093, EC 4.2.1.17). Catalysed by enoyl-CoA hydratase: O1G22_13405; 3-hydroxyacyl-CoA dehydrogenase / enoyl-CoA hydratase / 3-hydroxybutyryl-CoA epimerase: O1G22_07085.
* 3-Hydroxy-5-methylhex-4-enoyl-CoA => 5-Methyl-3-oxo-4-hexenoyl-CoA. 3-Hydroxy-5-methylhex-4-enoyl-CoA + NAD+ <=> 5-Methyl-3-oxo-4-hexenoyl-CoA + NADH + H+ (R08094, EC 1.1.1.35). Catalysed by 3-hydroxyacyl-CoA dehydrogenase / enoyl-CoA hydratase / 3-hydroxybutyryl-CoA epimerase: O1G22_07085.
* 5-Methyl-3-oxo-4-hexenoyl-CoA => 3-Methylcrotonyl-CoA. 5-Methyl-3-oxo-4-hexenoyl-CoA + CoA <=> 3-Methylcrotonyl-CoA + Acetyl-CoA (R08095, EC 2.3.1.16). Catalysed by acetyl-CoA acyltransferase: O1G22_10215, O1G22_29340, O1G22_29495, O1G22_31140, O1G22_35195.
* cis-2-Methyl-5-isopropylhexa-2,5-dienoyl-CoA => 3-Hydroxy-2,6-dimethyl-5-methylene-heptanoyl-CoA. cis-2-Methyl-5-isopropylhexa-2,5-dienoyl-CoA + H2O <=> 3-Hydroxy-2,6-dimethyl-5-methylene-heptanoyl-CoA (R06411, EC 4.2.1.17). Catalysed by enoyl-CoA hydratase: O1G22_13405; 3-hydroxyacyl-CoA dehydrogenase / enoyl-CoA hydratase / 3-hydroxybutyryl-CoA epimerase: O1G22_07085.
* trans-2-Methyl-5-isopropylhexa-2,5-dienoyl-CoA => 3-Hydroxy-2,6-dimethyl-5-methylene-heptanoyl-CoA. trans-2-Methyl-5-isopropylhexa-2,5-dienoyl-CoA + H2O <=> 3-Hydroxy-2,6-dimethyl-5-methylene-heptanoyl-CoA (R06412, EC 4.2.1.17). Catalysed by enoyl-CoA hydratase: O1G22_13405; 3-hydroxyacyl-CoA dehydrogenase / enoyl-CoA hydratase / 3-hydroxybutyryl-CoA epimerase: O1G22_07085.
